Glycolysis in Friedmanniomyces simplex

Class: Carbohydrate degradation. Proteins placed by automatic annotation (unreviewed entries).

Sub-pathway: D-glyceraldehyde 3-phosphate and glycerone phosphate from D-glucose
Step 1 of 4: hexokinase (EC 2.7.1.1). Genes: B0A55_00277 (A0A4V5NKE4)
  a D-hexose + ATP = a D-hexose 6-phosphate + ADP + H(+) [RHEA:22740]
  D-fructose + ATP = D-fructose 6-phosphate + ADP + H(+) [RHEA:16125]
Step 2 of 4: glucose-6-phosphate isomerase (EC 5.3.1.9). Genes: pgi (B0A55_03569, A0A4U0XNQ8)
  alpha-D-glucose 6-phosphate = beta-D-fructose 6-phosphate [RHEA:11816]
Step 3 of 4: 6-phosphofructokinase (EC 2.7.1.11). Genes: B0A55_05160 (A0A4U0XMR8)
  beta-D-fructose 6-phosphate + ATP = beta-D-fructose 1,6-bisphosphate + ADP + H(+) [RHEA:16109]
Step 4 of 4: fructose-bisphosphate aldolase (EC 4.1.2.13). Genes: B0A55_10996 (A0A4U0W5T2), B0A55_12247 (A0A4U0WD80), B0A55_07680 (A0A4U0X5F8), B0A55_04275 (A0A4U0XFJ0), B0A55_02663 (A0A4U0XQG1), B0A55_00439 (A0A4U0XZU7), B0A55_09732 (A0A4V5NE02)
  beta-D-fructose 1,6-bisphosphate = D-glyceraldehyde 3-phosphate + dihydroxyacetone phosphate [RHEA:14729]

Sub-pathway: D-glyceraldehyde 3-phosphate from glycerone phosphate
Step 1 of 1: triose-phosphate isomerase (EC 5.3.1.1). Genes: B0A55_10735 (A0A4U0WK64), B0A55_05129 (A0A4U0X4L4)
  D-glyceraldehyde 3-phosphate = dihydroxyacetone phosphate [RHEA:18585]

Sub-pathway: pyruvate from D-glyceraldehyde 3-phosphate
Step 1 of 5: glyceraldehyde-3-phosphate dehydrogenase (phosphorylating) (EC 1.2.1.12); glyceraldehyde-3-phosphate dehydrogenase (NAD(P)(+)) (phosphorylating) (EC 1.2.1.59). Genes: B0A55_03233 (A0A4U0XLL7)
  D-glyceraldehyde 3-phosphate + phosphate + NAD(+) = (2R)-3-phospho-glyceroyl phosphate + NADH + H(+) [RHEA:10300]
Step 3 of 5: phosphoglycerate mutase (2,3-diphosphoglycerate-dependent) (EC 5.4.2.11); phosphoglycerate mutase (2,3-diphosphoglycerate-independent) (EC 5.4.2.12). Genes: B0A55_04770 (A0A4U0XMB4)
  (2R)-2-phosphoglycerate = (2R)-3-phosphoglycerate [RHEA:15901]
Step 4 of 5: phosphopyruvate hydratase (EC 4.2.1.11). Genes: B0A55_03091 (A0A4U0XGM0)
  (2R)-2-phosphoglycerate = phosphoenolpyruvate + H2O [RHEA:10164]
Step 5 of 5: pyruvate kinase (EC 2.7.1.40). Genes: B0A55_10071 (A0A4U0WMC6), B0A55_08005 (A0A4U0X7F9)
  pyruvate + ATP = phosphoenolpyruvate + ADP + H(+) [RHEA:18157]

Not placed at a step:
Other members. Genes: B0A55_10096 (A0A4U0WQE6), B0A55_01999 (A0A4V5NI33)
